Organism: Cordyceps fumosorosea ARSEF 2679. Proteins placed by automatic annotation (unreviewed entries).

Sub-pathway: L-tryptophan from chorismate
Step 4 of 5: indole-3-glycerol-phosphate synthase (EC 4.1.1.48); phosphoribosylanthranilate isomerase (EC 5.3.1.24); anthranilate synthase (EC 4.1.3.27). Genes: ISF_01905 (A0A162LJD9)
  1-(2-carboxyphenylamino)-1-deoxy-D-ribulose 5-phosphate + H(+) = (1S,2R)-1-C-(indol-3-yl)glycerol 3-phosphate + CO2 + H2O [RHEA:23476]
  N-(5-phospho-beta-D-ribosyl)anthranilate = 1-(2-carboxyphenylamino)-1-deoxy-D-ribulose 5-phosphate [RHEA:21540]
  chorismate + L-glutamine = anthranilate + pyruvate + L-glutamate + H(+) [RHEA:21732]
Step 5 of 5: tryptophan synthase (EC 4.2.1.20). Genes: ISF_06660 (A0A167RRZ1)
  (1S,2R)-1-C-(indol-3-yl)glycerol 3-phosphate + L-serine = D-glyceraldehyde 3-phosphate + L-tryptophan + H2O [RHEA:10532]

Not placed at a step:
Other members. Genes: ISF_01747 (A0A168CBQ7)

Pathway: L-tryptophan biosynthesis (amino-acid biosynthesis) in Cordyceps fumosorosea ARSEF 2679.
